A KEGG organism pathway
Organism: Natronorubrum daqingense (Prokaryotes > Archaea > Methanobacteriota > Natronorubrum)
The steps and any description are KEGG's general ones. This genome's genes are matched to them by orthology.

## Reaction sequence 1
(1) Propanoyl-CoA => (S)-Methylmalonyl-CoA. ATP + Propanoyl-CoA + HCO3- <=> ADP + Orthophosphate + (S)-Methylmalonyl-CoA (R01859, EC 6.4.1.3). Catalysed by acetyl-CoA/propionyl-CoA/long-chain acyl-CoA carboxylase, biotin carboxylase, biotin carboxyl carrier protein: BB347_04550; acetyl-CoA/propionyl-CoA carboxylase carboxyl transferase subunit: BB347_04580; acetyl-CoA/propionyl-CoA carboxylase, PccX subunit: BB347_04575.
(2) (S)-Methylmalonyl-CoA <=> (R)-Methylmalonyl-CoA. (R)-Methylmalonyl-CoA <=> (S)-Methylmalonyl-CoA (R02765, EC 5.1.99.1). Catalysed by methylmalonyl-CoA/ethylmalonyl-CoA epimerase: BB347_05905.
(3) (R)-Methylmalonyl-CoA <=> Succinyl-CoA (R00833, EC 5.4.99.2). Catalysed by methylmalonyl-CoA mutase, N-terminal domain: BB347_03070, BB347_05900; methylmalonyl-CoA mutase, C-terminal domain: BB347_01370.

## Further reactions
- L-Leucine <=> 4-Methyl-2-oxopentanoate. L-Leucine + 2-Oxoglutarate <=> 4-Methyl-2-oxopentanoate + L-Glutamate (R01090, EC 2.6.1.42). Catalysed by branched-chain amino acid aminotransferase: BB347_02280, BB347_08765.
- Enzyme N6-(dihydrolipoyl)lysine => Enzyme N6-(lipoyl)lysine. Enzyme N6-(dihydrolipoyl)lysine + NAD+ <=> Enzyme N6-(lipoyl)lysine + NADH + H+ (R07618, EC 1.8.1.4). Catalysed by dihydrolipoyl dehydrogenase: BB347_13020.
- 3-Methylbutanoyl-CoA => 3-Methylcrotonyl-CoA. 3-Methylbutanoyl-CoA + FAD <=> 3-Methylcrotonyl-CoA + FADH2 (R04095, EC 1.3.8.7). Catalysed by acyl-CoA dehydrogenase: BB347_01650, BB347_07080, BB347_07180, BB347_11435, BB347_11455, BB347_11520, BB347_11545, BB347_13360.
- (S)-2-Methylbutanoyl-CoA => 2-Methylbut-2-enoyl-CoA. (S)-2-Methylbutanoyl-CoA + Acceptor <=> 2-Methylbut-2-enoyl-CoA + Reduced acceptor (R03172, EC 1.3.8.7). Catalysed by acyl-CoA dehydrogenase: BB347_01650, BB347_07080, BB347_07180, BB347_11435, BB347_11455, BB347_11520, BB347_11545, BB347_13360.
- 2-Methylacetoacetyl-CoA => Propanoyl-CoA + Acetyl-CoA. Propanoyl-CoA + Acetyl-CoA <=> CoA + 2-Methylacetoacetyl-CoA (R00927, EC 2.3.1.16). Catalysed by acetyl-CoA acyltransferase: BB347_02010, BB347_07175, BB347_11330, BB347_11630, BB347_12295.
- Acetyl-CoA <=> Acetoacetyl-CoA. 2 Acetyl-CoA <=> CoA + Acetoacetyl-CoA (R00238, EC 2.3.1.16, 2.3.1.9). Catalysed by acetyl-CoA C-acetyltransferase: BB347_01335, BB347_04515, BB347_05310, BB347_11390, BB347_11570, BB347_14565; acetyl-CoA acyltransferase: BB347_02010, BB347_07175, BB347_11330, BB347_11630, BB347_12295.
- Acetyl-CoA + Acetoacetyl-CoA => (S)-3-Hydroxy-3-methylglutaryl-CoA. (S)-3-Hydroxy-3-methylglutaryl-CoA + CoA <=> Acetyl-CoA + H2O + Acetoacetyl-CoA (R01978, EC 2.3.3.10). Catalysed by hydroxymethylglutaryl-CoA synthase: BB347_05305, BB347_06890, BB347_11580.
- 2-Methylpropanoyl-CoA => 2-Methylprop-2-enoyl-CoA. 2-Methylpropanoyl-CoA + Acceptor <=> 2-Methylprop-2-enoyl-CoA + Reduced acceptor (R02661, EC 1.3.8.7). Catalysed by acyl-CoA dehydrogenase: BB347_01650, BB347_07080, BB347_07180, BB347_11435, BB347_11455, BB347_11520, BB347_11545, BB347_13360.
- (S)-Methylmalonate semialdehyde => Methylmalonate. (S)-Methylmalonate semialdehyde + NAD+ + H2O <=> Methylmalonate + NADH + H+ (R03869, EC 1.2.1.3). Catalysed by aldehyde dehydrogenase (NAD+): BB347_02620, BB347_03295, BB347_05680, BB347_11295, BB347_14690.
- L-Valine <=> 3-Methyl-2-oxobutanoic acid. L-Valine + 2-Oxoglutarate <=> 3-Methyl-2-oxobutanoic acid + L-Glutamate (R01214, EC 2.6.1.42). Catalysed by branched-chain amino acid aminotransferase: BB347_02280, BB347_08765.
- 2-Methyl-3-oxopropanoate => Propanoyl-CoA. 2-Methyl-3-oxopropanoate + CoA + NAD+ <=> Propanoyl-CoA + CO2 + NADH + H+ (R00922, EC 1.2.1.27). Catalysed by malonate-semialdehyde dehydrogenase (acetylating) / methylmalonate-semialdehyde dehydrogenase: BB347_14640.
- L-Isoleucine <=> (S)-3-Methyl-2-oxopentanoic acid. L-Isoleucine + 2-Oxoglutarate <=> (S)-3-Methyl-2-oxopentanoic acid + L-Glutamate (R02199, EC 2.6.1.42). Catalysed by branched-chain amino acid aminotransferase: BB347_02280, BB347_08765.
- L-3-Aminoisobutanoate <=> (S)-Methylmalonate semialdehyde. L-3-Aminoisobutanoate + 2-Oxoglutarate <=> (S)-Methylmalonate semialdehyde + L-Glutamate (R04188, EC 2.6.1.22). Catalysed by 4-aminobutyrate aminotransferase / (S)-3-amino-2-methylpropionate transaminase / 5-aminovalerate transaminase: BB347_07365.

The pathway described above: Valine, leucine and isoleucine degradation - Natronorubrum daqingense
KEGG pathway hda00280
Class: Metabolism > Amino acid metabolism

## Modules complete in this genome
- Propanoyl-CoA metabolism, propanoyl-CoA => succinyl-CoA (M00741)
